Organism: Ketobacter alkanivorans. Proteins placed by automatic annotation (unreviewed entries).

Sub-pathway: pyridoxine 5'-phosphate from D-erythrose 4-phosphate
Step 2 of 5: 4-phosphoerythronate dehydrogenase (EC 1.1.1.290). Genes: pdxB (Kalk_02710, A0A2K9LGC2)
  4-phospho-D-erythronate + NAD(+) = (R)-3-hydroxy-2-oxo-4-phosphooxybutanoate + NADH + H(+) [RHEA:18829]
Step 3 of 5: phosphoserine transaminase (EC 2.6.1.52). Genes: serC (Kalk_03690, A0A2K9LH36)
  4-(phosphooxy)-L-threonine + 2-oxoglutarate = (R)-3-hydroxy-2-oxo-4-phosphooxybutanoate + L-glutamate [RHEA:16573]
  O-phospho-L-serine + 2-oxoglutarate = 3-phosphooxypyruvate + L-glutamate [RHEA:14329]
Step 4 of 5: 4-hydroxythreonine-4-phosphate dehydrogenase (EC 1.1.1.262). Genes: pdxA (Kalk_15755, A0A2K9LNS4)
  4-(phosphooxy)-L-threonine + NAD(+) = 3-amino-2-oxopropyl phosphate + CO2 + NADH [RHEA:32275]
Step 5 of 5: pyridoxine 5'-phosphate synthase (EC 2.6.99.2). Genes: pdxJ (Kalk_04825, A0A2K9LHP3)
  3-amino-2-oxopropyl phosphate + 1-deoxy-D-xylulose 5-phosphate = pyridoxine 5'-phosphate + phosphate + 2 H2O + H(+) [RHEA:15265]

Pathway: pyridoxine 5'-phosphate biosynthesis (cofactor biosynthesis) in Ketobacter alkanivorans.
